Organism: Physcomitrium patens. Proteins placed by automatic annotation (unreviewed entries).

Other members. Genes: LOC112282728 (A9SM31), LOC112290702 (A0A2K1JLH9), LOC112288894 (A0A2K1JU63), LOC112284885 (A0A2K1KC74), LOC112283981 (A0A2K1KFC7), LOC112281520 (A0A2K1KQL9), LOC112285113 (A0A2K1L7C4)

Pathway: phospholipid metabolism (lipid metabolism) in Physcomitrium patens.
